A KEGG organism pathway
Organism: Hemitrygon akajei (red stingray) (Eukaryotes > Animals > other Vertebrates > Cartilaginous fishes)
Genes are placed on KEGG's reference pathway by orthology. The organism may not use every step.

Interactions and regulation (reference wiring, genes placed by orthology):
- sec13/sec31b/sec31a binds sec23a/140730520 [SEC23] and sar1b/140714285 [SAR1].
- preb activates sar1b/140714285 [SAR1].
- ero1a activates p4hb group (p4hb, pdia4, pdia6, txndc5, 140738473 [ERP29]).
- bcap31 binds the complex of ssr1/ssr2/ssr4 + sec61b/sec61g/140738765 [SEC61A].
- svip inhibits ubxn4 group (ubxn4, ubxn1, ubxn6, nsfl1c, 140726036 [NSFL1C]) and nploc4.
- svip binds vcp/140740288 [VCP].
- ubxn4 group binds vcp/140740288 [VCP].
- nploc4 binds vcp/140740288 [VCP] and ufd1l.
- eif2ak3 activates 140725124 [EIF2S1] by phosphorylation.
- eif2ak3 activates 140728424 [NFE2L2].
- 140725124 [EIF2S1] activates 140719379 [ATF4].
- wfs1b inhibits atf6/atf6b.
- ern1/ern2 activates xbp1.

Genes:
- ost4 (140726444): dolichyl-diphosphooligosaccharide---protein glycosyltransferase subunit 4 [K00730]
- mogs (140726063): mannosyl-oligosaccharide glucosidase [K01228; EC 3.2.1.106]
- 140719826: mannosyl-oligosaccharide alpha-1,2-mannosidase [K01230; EC 3.2.1.113]
- man1a2 (140727725): mannosyl-oligosaccharide alpha-1,2-mannosidase [K01230; EC 3.2.1.113]
- man1a1 (140733697): mannosyl-oligosaccharide alpha-1,2-mannosidase [K01230; EC 3.2.1.113]
- bcl2b (140713826): apoptosis regulator Bcl-2 [K02161]
- 140726309: S-phase kinase-associated protein 1 [K03094]
- skp1 (140739153): S-phase kinase-associated protein 1 [K03094]
- 140725124: translation initiation factor 2 subunit 1 [K03237]
- 140717905: heat shock 70 kDa protein 1-like [K03283]
- cul1b (140732152): cullin 1 [K03347]
- 140730337: calpain-2 catalytic subunit-like [K03853; EC 3.4.22.53]
- rbx1 (140719295): E3 ubiquitin-protein ligase RBX1 [K03868; EC 2.3.2.32]
- 140724892: molecular chaperone HtpG [K04079]
- hsp90ab1 (140733219): molecular chaperone HtpG [K04079]
- 140719379: cyclic AMP-dependent transcription factor ATF-4 [K04374]
- map2k7 (140740176): mitogen-activated protein kinase kinase 7 [K04431; EC 2.7.12.2]
- ubqln4 (140735824): ubiquilin [K04523]
- 140741034: ubiquilin [K04523]
- ube2j2 (140718331): ubiquitin-conjugating enzyme E2 J2 [K04554; EC 2.3.2.23]
- ube2g2 (140728220): ubiquitin-conjugating enzyme E2 G2 [K04555; EC 2.3.2.23]
- prkn (140730743): parkin [K04556; EC 2.3.2.31]
- ssr4 (140716095): translocon-associated protein subunit delta [K04571]
- 140717725: mannosyl-oligosaccharide alpha-1,3-glucosidase [K05546; EC 3.2.1.207]
- 140728424: nuclear factor erythroid 2-related factor 2 [K05638]
- stt3b (140713674): dolichyl-diphosphooligosaccharide---protein glycosyltransferase [K07151; EC 2.4.99.18]
- stt3a (140716797): dolichyl-diphosphooligosaccharide---protein glycosyltransferase [K07151; EC 2.4.99.18]
- sec61g (140732155): protein transport protein SEC61 subunit gamma and related proteins [K07342]
- mbtps2 (140728001): S2P endopeptidase [K07765; EC 3.4.24.85]
- 140714285: GTP-binding protein SAR1 [K07953; EC 3.6.5.-]
- sar1b (140739146): GTP-binding protein SAR1 [K07953; EC 3.6.5.-]
- 140734412: calnexin [K08054]
- canx (140739115): calnexin [K08054]
- pdia3 (140718854): protein disulfide-isomerase A3 [K08056; EC 5.3.4.1]
- 140740090: calreticulin [K08057]
- mbtps1 (140740536): membrane-bound transcription factor site-1 protease [K08653; EC 3.4.21.112]
- ern1 (140714813): serine/threonine-protein kinase/endoribonuclease IRE1 [K08852; EC 2.7.11.1, 3.1.26.-]
- ern2 (140735636): serine/threonine-protein kinase/endoribonuclease IRE1 [K08852; EC 2.7.11.1, 3.1.26.-]
- eif2ak3 (140726161): eukaryotic translation initiation factor 2-alpha kinase 3 [K08860; EC 2.7.11.1]
- xbp1 (140738277): X box-binding protein 1 [K09027]
- atf6b (140719298): cyclic AMP-dependent transcription factor ATF-6 beta [K09049]
- atf6 (140737280): cyclic AMP-dependent transcription factor ATF-6 alpha [K09054]
- sec61b (140732113): protein transport protein SEC61 subunit beta [K09481]
- hspa4l (140726425): heat shock protein 110kDa [K09485]
- 140726882: heat shock protein 110kDa [K09485]
- hyou1 (140716878): hypoxia up-regulated 1 [K09486]
- hsp90b1 (140734610): heat shock protein 90kDa beta [K09487]
- hspa5 (140731176): endoplasmic reticulum chaperone BiP [K09490; EC 5.6.1.10]
- 140729129: DnaJ homolog subfamily A member 1 [K09502]
- dnaja2a (140740676): DnaJ homolog subfamily A member 2 [K09503]
- 140740285: DnaJ homolog subfamily B member 1 [K09507]
- dnajb2 (140728066): DnaJ homolog subfamily B member 2 [K09508]
- dnajb11 (140728321): DnaJ homolog subfamily B member 11 [K09517]
- dnajb12a (140714290): DnaJ homolog subfamily B member 12 [K09518]
- dnajc1 (140732263): DnaJ homolog subfamily C member 1 [K09521]
- dnajc3a (140715222): DnaJ homolog subfamily C member 3 [K09523]
- dnajc10 (140728399): DnaJ homolog subfamily C member 10 [K09530; EC 1.8.4.-]
- sec63 (140733061): translocation protein SEC63 [K09540]
- bag1 (140732097): BCL2-associated athanogene 1 [K09555]
- bag2 (140733336): BCL2-associated athanogene 2 [K09556]
- stub1 (140735393): STIP1 homology and U-box containing protein 1 [K09561; EC 2.3.2.27]
- hspbp1 (140719227): hsp70-interacting protein [K09562]
- p4hb (140714782): protein disulfide-isomerase A1 [K09580; EC 5.3.4.1]
- pdia4 (140732150): protein disulfide-isomerase A4 [K09582; EC 5.3.4.1]
- pdia6 (140719634): protein disulfide-isomerase A6 [K09584; EC 5.3.4.1]
- 140738473: endoplasmic reticulum protein 29 [K09586]
- 140714325: lectin, mannose-binding 1 [K10080]
- lman1 (140737655): lectin, mannose-binding 1 [K10080]
- lman2 (140739524): lectin, mannose-binding 2 [K10082]
- edem1 (140741905): ER degradation enhancer, mannosidase alpha-like 1 [K10084]
- edem2 (140736186): ER degradation enhancer, mannosidase alpha-like 2 [K10085]
- edem3 (140737121): ER degradation enhancer, mannosidase alpha-like 3 [K10086]
- os9 (140741211): protein OS-9 [K10088]
- 140718238: F-box protein 2 [K10099]
- 140718239: F-box protein 6 [K10100]
- ube2g1a (140731885): ubiquitin-conjugating enzyme E2 G1 [K10575; EC 2.3.2.23]
- ube2g1b (140738388): ubiquitin-conjugating enzyme E2 G1 [K10575; EC 2.3.2.23]
- ube2j1 (140733265): ubiquitin-conjugating enzyme E2 J1 [K10578; EC 2.3.2.23]
- ube4b (140718446): ubiquitin conjugation factor E4 B [K10597; EC 2.3.2.27]
- syvn1 (140717647): E3 ubiquitin-protein ligase synoviolin [K10601; EC 2.3.2.27]
- amfra (140740465): E3 ubiquitin-protein ligase AMFR [K10636; EC 2.3.2.36]
- marchf6 (140713691): E3 ubiquitin-protein ligase MARCH6 [K10661; EC 2.3.2.27]
- 140719141: E3 ubiquitin-protein ligase RNF5/185 [K10666; EC 2.3.2.27]
- 140740091: UV excision repair protein RAD23 [K10839]
- ero1a (140724973): ERO1-like protein alpha [K10950; EC 1.8.4.-]
- 140738765: protein transport protein Sec61 subunit alpha isoform X1 [K10956]
- derl1 (140730172): Derlin-1 [K11519]
- uggt1 (140725389): UDP-glucose:glycoprotein glucosyltransferase [K11718; EC 2.4.1.-]
- atxn3 (140724839): ataxin-3 [K11863; EC 3.4.22.-]
- sec62 (140725775): translocation protein SEC62 [K12275]
- rpn1 (140741703): dolichyl-diphosphooligosaccharide---protein glycosyltransferase subunit 1 (ribophorin I) [K12666]
- rpn2 (140736121): dolichyl-diphosphooligosaccharide---protein glycosyltransferase subunit 2 (ribophorin II) [K12667]
- dad1 (140725630): dolichyl-diphosphooligosaccharide---protein glycosyltransferase subunit DAD1/OST2 [K12668]
- ddost (140718306): dolichyl-diphosphooligosaccharide---protein glycosyltransferase subunit DDOST/WBP1 [K12670]
- ssr1 (140742201): translocon-associated protein subunit alpha [K13249]
- ssr2 (140735874): translocon-associated protein subunit beta [K13250]
- vcp (140737745): transitional endoplasmic reticulum ATPase [K13525]
- 140740288: transitional endoplasmic reticulum ATPase [K13525]
- yod1 (140717378): ubiquitin thioesterase OTU1 [K13719; EC 3.1.2.-]
- txndc5 (140730492): thioredoxin domain-containing protein 5 [K13984; EC 5.3.4.1]
- derl2 (140731894): Derlin-2/3 [K13989]
- 140732899: Derlin-2/3 [K13989]
- 140738668: cytoskeleton-associated protein 4 [K13999]
- 140730726: ribosome-binding protein 1 [K14000]
- sil1 (140739493): nucleotide exchange factor SIL1 [K14001]
- preb (140730184): prolactin regulatory element-binding protein [K14003]
- sec13 (140741930): protein transport protein SEC13 [K14004]
- sec31b (140714231): protein transport protein SEC31 [K14005]
- sec31a (140738035): protein transport protein SEC31 [K14005]
- sec23a (140725056): protein transport protein SEC23 [K14006]
- 140730520: protein transport protein SEC23 [K14006]
- erlec1 (140730478): endoplasmic reticulum lectin 1 [K14008]
- bcap31 (140715995): B-cell receptor-associated protein 31 [K14009]
- tram1 (140725352): translocating chain-associated membrane protein 1 [K14010]
- 140736160: translocating chain-associated membrane protein 1 [K14010]
- ubxn6 (140739985): UBX domain-containing protein 6 [K14011]
- 140726036: UBX domain-containing protein 1 [K14012]
- nsfl1c (140736045): UBX domain-containing protein 1 [K14012]
- svip (140728771): small VCP/p97-interacting protein [K14014]
- nploc4 (140714683): nuclear protein localization protein 4 [K14015]
- ufd1l (140732972): ubiquitin fusion degradation protein 1 [K14016]
- plaa (140741906): phospholipase A-2-activating protein [K14018]
- wfs1b (140726373): wolfamin [K14020]
- selenos (140718803): selenoprotein S [K14025]
- sel1l (140724722): SEL1 protein [K14026]
- 140730131: SEL1 protein [K14026]
- herpud1 (140740567): homocysteine-responsive endoplasmic reticulum-resident ubiquitin-like domain member 1 protein [K14027]
- 140734243: dolichyl-diphosphooligosaccharide---protein glycosyltransferase subunit MAGT1/TUSC3 [K19478]
- tusc3 (140737863): dolichyl-diphosphooligosaccharide---protein glycosyltransferase subunit MAGT1/TUSC3 [K19478]
- 140730961: endoplasmic reticulum Man9GlcNAc2 1,2-alpha-mannosidase [K23741; EC 3.2.1.209]
- ubxn4 (140714420): UBX domain-containing protein 1/4 [K24348]
- ubxn1 (140717632): UBX domain-containing protein 1/4 [K24348]
- ostc (140738029): oligosaccharyltransferase complex subunit OSTC [K26501]
- tmem258 (140729520): transmembrane protein 258 [K26502]
- krtcap2 (140735793): dolichyl-diphosphooligosaccharide--protein glycosyltransferase subunit KCP2 [K28202]

The pathway described above: Protein processing in endoplasmic reticulum - Hemitrygon akajei (red stingray)
KEGG pathway haka04141
Class: Genetic Information Processing > Folding, sorting and degradation

The endoplasmic reticulum (ER) is a subcellular organelle where proteins are folded with the help of lumenal chaperones. Newly synthesized peptides enter the ER via the sec61 pore and are glycosylated. Correctly folded proteins are packaged into transport vesicles that shuttle them to the Golgi complex. Misfolded proteins are retained within the ER lumen in complex with molecular chaperones. Proteins that are terminally misfolded bind to BiP and are directed toward degradation through the proteasome in a process called ER-associated degradation (ERAD). Accumulation of misfolded proteins in the ER causes ER stress and activates a signaling pathway called the unfolded protein response (UPR). In certain severe situations, however, the protective mechanisms activated by the UPR are not sufficient to restore normal ER function and cells die by apoptosis.
